Butanoate metabolism - Cimex lectularius (bed bug)
KEGG pathway clec00650
Organism: Cimex lectularius (bed bug) (Eukaryotes > Animals > Insects > other Insecta)
Derived from the reference map by orthology, which does not show that the pathway is active here.
Class: Metabolism > Carbohydrate metabolism

## GABA (gamma-Aminobutyrate) shunt (module M00027, complete in this genome)
1) L-Glutamate => 4-Aminobutanoate. L-Glutamate <=> 4-Aminobutanoate + CO2 (R00261, EC 4.1.1.15). Catalysed by glutamate decarboxylase: Gad1 (106661609).
2) 4-Aminobutanoate <=> Succinate semialdehyde. 4-Aminobutanoate + 2-Oxoglutarate <=> Succinate semialdehyde + L-Glutamate (R01648, EC 2.6.1.19). Catalysed by 4-aminobutyrate aminotransferase / (S)-3-amino-2-methylpropionate transaminase: Gabat (106664342).
3) Succinate semialdehyde => Succinate. Succinate semialdehyde + NAD+ + H2O <=> Succinate + NADH + H+ (R00713, EC 1.2.1.24). Catalysed by succinate-semialdehyde dehydrogenase: Ssadh (106671553).

## Ketone body biosynthesis, acetyl-CoA => acetoacetate/3-hydroxybutyrate/acetone (module M00088, partly present)
1) Acetyl-CoA <=> Acetoacetyl-CoA. 2 Acetyl-CoA <=> CoA + Acetoacetyl-CoA (R00238, EC 2.3.1.9). Catalysed by acetyl-CoA C-acetyltransferase: Acat2 (106667774), Acat1 (106662170).
2) Acetoacetyl-CoA + Acetyl-CoA => (S)-3-Hydroxy-3-methylglutaryl-CoA. (S)-3-Hydroxy-3-methylglutaryl-CoA + CoA <=> Acetyl-CoA + H2O + Acetoacetyl-CoA (R01978, EC 2.3.3.10). Catalysed by hydroxymethylglutaryl-CoA synthase: 106663707.
3) (S)-3-Hydroxy-3-methylglutaryl-CoA => Acetoacetate + Acetyl-CoA. (S)-3-Hydroxy-3-methylglutaryl-CoA <=> Acetyl-CoA + Acetoacetate (R01360, EC 4.1.3.4). Catalysed by hydroxymethylglutaryl-CoA lyase: 106660933.
4) Acetoacetate <=> (R)-3-Hydroxybutanoate. (R)-3-Hydroxybutanoate + NAD+ <=> Acetoacetate + NADH + H+ (R01361, EC 1.1.1.30). Catalysed by 3-hydroxybutyrate dehydrogenase: sro (106673875), 106662830, 106667552.
5) From the product of step 3: Acetoacetate => Acetone. Reaction R01366. No gene is listed for this step.

## Further reactions
- Acetoacetate <=> Acetoacetyl-CoA. Succinyl-CoA + Acetoacetate <=> Succinate + Acetoacetyl-CoA (R00410, EC 2.8.3.5). Catalysed by 3-oxoacid CoA-transferase: SCOT (106667319).
- Butanoyl-CoA => Crotonoyl-CoA. Butanoyl-CoA + FAD <=> FADH2 + Crotonoyl-CoA (R01175, EC 1.3.8.1). Catalysed by butyryl-CoA dehydrogenase: Arc42 (106665378).
- Crotonoyl-CoA <=> (S)-3-Hydroxybutanoyl-CoA. (S)-3-Hydroxybutanoyl-CoA <=> Crotonoyl-CoA + H2O (R03026, EC 4.2.1.17). Catalysed by enoyl-CoA hydratase: Echs1 (106663057); enoyl-CoA hydratase / long-chain 3-hydroxyacyl-CoA dehydrogenase: Mtpalpha (106670657).
- (S)-3-Hydroxybutanoyl-CoA <=> Acetoacetyl-CoA. (S)-3-Hydroxybutanoyl-CoA + NAD+ <=> Acetoacetyl-CoA + NADH + H+ (R01975, EC 1.1.1.35). Catalysed by 3-hydroxyacyl-CoA dehydrogenase: 106668531, 106669340.

## Modules complete in this genome
- GABA (gamma-Aminobutyrate) shunt (M00027)
